FMN biosynthesis in Burkholderia ambifaria AMMD

Class: Cofactor biosynthesis. Proteins placed by automatic annotation (unreviewed entries).

Sub-pathway: FMN from riboflavin (ATP route)
Step 1 of 1: riboflavin kinase (EC 2.7.1.26); FAD synthase (EC 2.7.7.2). Genes: Bamb_2558 (Q0BCK9)
  riboflavin + ATP = FMN + ADP + H(+) [RHEA:14357]
  FMN + ATP + H(+) = FAD + diphosphate [RHEA:17237]
